CTP biosynthesis via de novo pathway in Micromonospora endophytica

Class: Pyrimidine metabolism. Proteins placed by automatic annotation (unreviewed entries).

Sub-pathway: UDP from UMP (UMPK route)
Step 1 of 1: UMP kinase (EC 2.7.4.22). Genes: pyrH (C1I93_16755, A0A2W2DB86)
  UMP + ATP = UDP + ADP [RHEA:24400]

Sub-pathway: CTP from UDP
Step 2 of 2: CTP synthase (glutamine hydrolyzing) (EC 6.3.4.2). Genes: pyrG (C1I93_13340, A0A2W2DVB9)
  UTP + L-glutamine + ATP + H2O = CTP + L-glutamate + ADP + phosphate + 2 H(+) [RHEA:26426]
  L-glutamine + H2O = L-glutamate + NH4(+) [RHEA:15889]
  UTP + NH4(+) + ATP = CTP + ADP + phosphate + 2 H(+) [RHEA:16597]
